A KEGG organism pathway
Organism: Thermoclostridium stercorarium subsp. stercorarium DSM 8532 (Prokaryotes > Bacteria > Clostridia > Thermoclostridium)
Projected from a reference pathway through KEGG orthologs, so not all of it need apply to this organism.

Interactions and regulation (reference wiring, genes placed by orthology)
Key: -> activation, -| inhibition, => induced expression, =| repressed expression, --- binding, -+- dissociation, ..> indirect effect, -/- lost interaction, ... state change.
Clst_0685 [cheA]/Clst_1707 [cheA]/Clst_1722 [cheA] -> Clst_0551 [cheY]/Clst_1724 [cheY]/Clst_1939 [cheY]; Clst_0199 [cheB]/Clst_1703 [cheB]/Clst_1719 [cheB] (phosphorylation)
Clst_0199 [cheB]/Clst_1703 [cheB]/Clst_1719 [cheB] -> Clst_0251 [mcp] group (Clst_0251 [mcp], Clst_0573 [mcp], Clst_1570 [mcp], Clst_1628 [mcp], Clst_1648 [mcp], Clst_1689 [mcp], Clst_1754 [mcp], Clst_1776 [mcp], Clst_1695 [mcp], Clst_1814 [mcp], Clst_2319 [mcp], Clst_2380 [mcp]) (demethylation, inhibition)
Clst_0251 [mcp] group -> the complex of cheW group (cheW, Clst_0686 [cheW], Clst_1777 [cheW], Clst_2108 [cheW], Clst_1697 [cheW], Clst_1723 [cheW]) + Clst_0685 [cheA]/Clst_1707 [cheA]/Clst_1722 [cheA]
Clst_0551 [cheY]/Clst_1724 [cheY]/Clst_1939 [cheY] ..> the complex of fliN + fliM + fliG
Clst_0551 [cheY]/Clst_1724 [cheY]/Clst_1939 [cheY] -+- cheC
cheC --- Clst_0688 [cheD]
Clst_0688 [cheD] -> Clst_0251 [mcp] group
the complex of fliN + fliM + fliG ..> the complex of Clst_2173 [motA] + Clst_2172 [motB]/Clst_2569 [motB]
Clst_1704 [cheR]/Clst_1720 [cheR]/Clst_1456 [cheR] -> Clst_0251 [mcp] group (methylation, inhibition)
Clst_1915 [cheX]/Clst_2034 [cheX] -| Clst_0551 [cheY]/Clst_1724 [cheY]/Clst_1939 [cheY] (dephosphorylation)
fliN -| Clst_0551 [cheY]/Clst_1724 [cheY]/Clst_1939 [cheY] (dephosphorylation)

Genes
Clst_0251: chemotaxis protein [K03406]
Clst_0573: chemotaxis sensory transducer [K03406]
Clst_1570: chemotaxis protein [K03406]
Clst_1628: chemotaxis sensory transducer [K03406]
Clst_1648: chemotaxis protein [K03406]
Clst_1689: chemotaxis protein [K03406]
Clst_1754: chemotaxis sensory transducer [K03406]
Clst_1776: chemotaxis sensory transducer [K03406]
Clst_1695: chemotaxis protein [K03406]
Clst_1814: chemotaxis sensory transducer [K03406]
Clst_2319: chemotaxis protein [K03406]
Clst_2380: chemotaxis protein [K03406]
Clst_0685: chemotaxis protein [K03407; EC 2.7.13.3]
Clst_1707: chemotaxis protein [K03407; EC 2.7.13.3]
Clst_1722: chemotaxis protein [K03407; EC 2.7.13.3]
Clst_0686: chemotaxis signal transduction protein [K03408]
Clst_1777: chemotaxis signal transduction protein [K03408]
Clst_2108: chemotaxis signal transduction protein [K03408]
Clst_1697: chemotaxis signal transduction protein [K03408]
cheW (Clst_1706): CheW [K03408]
Clst_1723: chemotaxis signal transduction protein [K03408]
Clst_0551: response regulator [K03413]
Clst_1724: response regulator [K03413]
Clst_1939: response regulator [K03413]
cheC (Clst_0687): CheC [K03410]
Clst_1915: MCP methylation inhibitor [K03409]
Clst_2034: MCP methylation inhibitor [K03409]
Clst_0199: chemotaxis response regulator [K03412; EC 3.1.1.61, 3.5.1.44]
Clst_1703: chemotaxis response regulator [K03412; EC 3.1.1.61, 3.5.1.44]
Clst_1719: chemotaxis response regulator [K03412; EC 3.1.1.61, 3.5.1.44]
Clst_0688: chemotaxis protein [K03411; EC 3.5.1.44]
Clst_1704: MCP methyltransferase [K00575; EC 2.1.1.80]
Clst_1720: methylase [K00575; EC 2.1.1.80]
Clst_1456: methylase [K00575; EC 2.1.1.80]
fliG (Clst_0538): FliG [K02410]
fliM (Clst_0549): FliM [K02416]
fliN (Clst_0550): FliN [K02417]
Clst_2173: flagellar motor component [K02556]
Clst_2172: flagellar motor protein [K02557]
Clst_2569: outer membrane protein [K02557]

The pathway described above: Bacterial chemotaxis - Thermoclostridium stercorarium subsp. stercorarium DSM 8532
KEGG pathway csd02030
Class: Cellular Processes > Cell motility

Chemotaxis is the process by which cells sense chemical gradients in their environment and then move towards more favorable conditions. In chemotaxis, events at the receptors control autophosphorylation of the CheA histidine kinase, and the phosphohistidine is the substrate for the response regulator CheY, which catalyzes the transfer of the phosphoryl group to a conserved aspartate. The resulting CheY-P can interact with the switch mechanism in the motor. This interaction causes a change in behavior, such as in direction or speed of rotation of flagella.
